DUMP biosynthesis in Kordia antarctica

Class: Pyrimidine metabolism. Proteins placed by automatic annotation (unreviewed entries).

Sub-pathway: dUMP from dCTP (dUTP route)
Step 2 of 2: dUTP diphosphatase (EC 3.6.1.23). Genes: dut (IMCC3317_27930, A0A7L4ZND0)
  dUTP + H2O = dUMP + diphosphate + H(+) [RHEA:10248]
